A KEGG organism pathway
Organism: Thermoanaerobacter wiegelii (Prokaryotes > Bacteria > Clostridia > Thermoanaerobacter)
Derived from the reference map by orthology, which does not show that the pathway is active here.

Genes:
* Thewi_0160: Glycosyl transferase, family 4, conserved region-containing protein [K02851; EC 2.7.8.33, 2.7.8.35]
* Thewi_2277: serine O-acetyltransferase [K00640; EC 2.3.1.30]

This pathway is Exopolysaccharide biosynthesis - Thermoanaerobacter wiegelii.
KEGG pathway twi00543
Class: Metabolism > Glycan biosynthesis and metabolism

Extracellular polysaccharides or exopolysaccharides (EPS) are diverse macromolecules synthesized by microorganisms and secreted into the surrounding environment. Major parts of biofilms for bacterial communities are formed by exopolysaccharides, such as colonic acid, alginate, Psl polysaccharide, poly-N-acetyl-glucosamine and vibrio polysaccharide. Other examples of EPSs include amylovoran and stewartan in plant-pathogenic bacteria, as well as industrially used xanthan.
